# Terpenoid backbone biosynthesis - Methylovirgula ligni
KEGG pathway mlg00900
Organism: Methylovirgula ligni (Prokaryotes > Bacteria > Alphaproteobacteria > Methylovirgula)
Projected from a reference pathway through KEGG orthologs, so not all of it need apply to this organism.
Class: Metabolism > Metabolism of terpenoids and polyketides

Terpenoids, also known as isoprenoids, are a large class of natural products consisting of isoprene (C5) units. There are two biosynthetic pathways, the mevalonate pathway and the non-mevalonate pathway or the MEP/DOXP pathway, for the terpenoid building blocks: isopentenyl diphosphate (IPP) and dimethylallyl diphosphate (DMAPP). The action of prenyltransferases then generates higher-order building blocks: geranyl diphosphate (GPP), farsenyl diphosphate (FPP), and geranylgeranyl diphosphate (GGPP), which are the precursors of monoterpenoids (C10), sesquiterpenoids (C15), and diterpenoids (C20), respectively. Condensation of these building blocks gives rise to the precursors of sterols (C30) and carotenoids (C40). The MEP/DOXP pathway is absent in higher animals and fungi, but in green plants the MEP/DOXP and mevalonate pathways co-exist in separate cellular compartments. The MEP/DOXP pathway, operating in the plastids, is responsible for the formation of essential oil monoterpenes and linalyl acetate, some sesquiterpenes, diterpenes, and carotenoids and phytol. The mevalonate pathway, operating in the cytosol, gives rise to triterpenes, sterols, and most sesquiterpenes.

## C5 isoprenoid biosynthesis, non-mevalonate pathway (module M00096, partly present)
Step 1: D-Glyceraldehyde 3-phosphate + Pyruvate <=> 1-Deoxy-D-xylulose 5-phosphate. Pyruvate + D-Glyceraldehyde 3-phosphate <=> 1-Deoxy-D-xylulose 5-phosphate + CO2 (R05636, EC 2.2.1.7). Catalysed by 1-deoxy-D-xylulose-5-phosphate synthase: CWB41_11585.
Step 2: 1-Deoxy-D-xylulose 5-phosphate => 2-C-Methyl-D-erythritol 4-phosphate. 2-C-Methyl-D-erythritol 4-phosphate + NADP+ <=> 1-Deoxy-D-xylulose 5-phosphate + NADPH + H+ (R05688, EC 1.1.1.267). Catalysed by 1-deoxy-D-xylulose-5-phosphate reductoisomerase: CWB41_12630.
Step 3: 2-C-Methyl-D-erythritol 4-phosphate => 4-(Cytidine 5'-diphospho)-2-C-methyl-D-erythritol. 2-C-Methyl-D-erythritol 4-phosphate + CTP <=> 4-(Cytidine 5'-diphospho)-2-C-methyl-D-erythritol + Diphosphate (R05633, EC 2.7.7.60). Catalysed by 2-C-methyl-D-erythritol 4-phosphate cytidylyltransferase / 2-C-methyl-D-erythritol 2,4-cyclodiphosphate synthase: ispDF (CWB41_14280).
Step 4: 4-(Cytidine 5'-diphospho)-2-C-methyl-D-erythritol => 2-Phospho-4-(cytidine 5'-diphospho)-2-C-methyl-D-erythritol. 4-(Cytidine 5'-diphospho)-2-C-methyl-D-erythritol + ATP <=> 2-Phospho-4-(cytidine 5'-diphospho)-2-C-methyl-D-erythritol + ADP (R05634, EC 2.7.1.148). Catalysed by 4-diphosphocytidyl-2-C-methyl-D-erythritol kinase: CWB41_11610.
Step 5: 2-Phospho-4-(cytidine 5'-diphospho)-2-C-methyl-D-erythritol => 2-C-Methyl-D-erythritol 2,4-cyclodiphosphate. 2-Phospho-4-(cytidine 5'-diphospho)-2-C-methyl-D-erythritol <=> 2-C-Methyl-D-erythritol 2,4-cyclodiphosphate + CMP (R05637, EC 4.6.1.12). Catalysed by 2-C-methyl-D-erythritol 4-phosphate cytidylyltransferase / 2-C-methyl-D-erythritol 2,4-cyclodiphosphate synthase: ispDF.
Step 6: 2-C-Methyl-D-erythritol 2,4-cyclodiphosphate => 1-Hydroxy-2-methyl-2-butenyl 4-diphosphate. 2-C-Methyl-D-erythritol 2,4-cyclodiphosphate + 2 Reduced ferredoxin <=> 1-Hydroxy-2-methyl-2-butenyl 4-diphosphate + H2O + 2 Oxidized ferredoxin (R08689, EC 1.17.7.1). Catalysed by (E)-4-hydroxy-3-methylbut-2-enyl-diphosphate synthase: ispG (CWB41_09250). Alternatively: 1-Hydroxy-2-methyl-2-butenyl 4-diphosphate + H2O + Oxidized flavodoxin <=> 2-C-Methyl-D-erythritol 2,4-cyclodiphosphate + Reduced flavodoxin (R10859, EC 1.17.7.3). Catalysed by (E)-4-hydroxy-3-methylbut-2-enyl-diphosphate synthase: ispG.
Step 7: 1-Hydroxy-2-methyl-2-butenyl 4-diphosphate => Isopentenyl diphosphate. 1-Hydroxy-2-methyl-2-butenyl 4-diphosphate + 2 Reduced ferredoxin + 2 H+ <=> Isopentenyl diphosphate + 2 Oxidized ferredoxin + H2O (R05884, EC 1.17.7.4). Catalysed by 4-hydroxy-3-methylbut-2-en-1-yl diphosphate reductase: CWB41_01860, CWB41_09635.
Step 8: Isopentenyl diphosphate <=> Dimethylallyl diphosphate. Reaction R01123. No gene is listed for this step.

## C10-C20 isoprenoid biosynthesis, bacteria (module M00364, partly present)
Step 1: Dimethylallyl diphosphate + Isopentenyl diphosphate => Geranyl diphosphate. Dimethylallyl diphosphate + Isopentenyl diphosphate <=> Diphosphate + Geranyl diphosphate (R01658, EC 2.5.1.1). Catalysed by farnesyl diphosphate synthase: CWB41_09235.
Step 2: Geranyl diphosphate + Isopentenyl diphosphate => trans,trans-Farnesyl diphosphate. Geranyl diphosphate + Isopentenyl diphosphate <=> Diphosphate + trans,trans-Farnesyl diphosphate (R02003, EC 2.5.1.10). Catalysed by farnesyl diphosphate synthase: CWB41_09235.
Step 3: trans,trans-Farnesyl diphosphate + Isopentenyl diphosphate => Geranylgeranyl diphosphate. Reaction R02061. No gene is listed for this step.

## Further reactions
  Acetyl-CoA <=> Acetoacetyl-CoA. 2 Acetyl-CoA <=> CoA + Acetoacetyl-CoA (R00238, EC 2.3.1.9). Catalysed by acetyl-CoA C-acetyltransferase: CWB41_09215.
  1-Hydroxy-2-methyl-2-butenyl 4-diphosphate => Dimethylallyl diphosphate. Dimethylallyl diphosphate + 2 Oxidized ferredoxin + H2O <=> 1-Hydroxy-2-methyl-2-butenyl 4-diphosphate + 2 Reduced ferredoxin + 2 H+ (R08210, EC 1.17.7.4). Catalysed by 4-hydroxy-3-methylbut-2-en-1-yl diphosphate reductase: CWB41_01860, CWB41_09635.
  trans,trans-Farnesyl diphosphate => di-trans,poly-cis-Undecaprenyl diphosphate. trans,trans-Farnesyl diphosphate + 8 Isopentenyl diphosphate <=> di-trans,poly-cis-Undecaprenyl diphosphate + 8 Diphosphate (R06447, EC 2.5.1.31). Catalysed by undecaprenyl diphosphate synthase: CWB41_12620.
  trans,trans-Farnesyl diphosphate => all-trans-Octaprenyl diphosphate. trans,trans-Farnesyl diphosphate + 5 Isopentenyl diphosphate <=> all-trans-Octaprenyl diphosphate + 5 Diphosphate (R09248, EC 2.5.1.90). Catalysed by octaprenyl-diphosphate synthase: CWB41_11615.
  S-Farnesyl protein => Protein C-terminal S-farnesyl-L-cysteine. S-Farnesyl protein + H2O <=> Protein C-terminal S-farnesyl-L-cysteine + Peptide (R09845, EC 3.4.24.84). Catalysed by STE24 endopeptidase: CWB41_02490.

## Compounds on the reference map, across all species
Pyruvate; Acetyl-CoA; D-Glyceraldehyde 3-phosphate; Isopentenyl diphosphate; Dimethylallyl diphosphate; Acetoacetyl-CoA; Geranyl diphosphate; Geranylgeranyl diphosphate; (S)-3-Hydroxy-3-methylglutaryl-CoA; (R)-Mevalonate; trans,trans-Farnesyl diphosphate; (R)-5-Phosphomevalonate; (2E,6E)-Farnesol; (R)-5-Diphosphomevalonate; all-trans-Hexaprenyl diphosphate; cis-1,4-Polyisoprene; 2-trans,6-trans-Farnesal; all-trans-Nonaprenyl diphosphate; all-trans-Octaprenyl diphosphate; all-trans-Heptaprenyl diphosphate; Protein C-terminal S-farnesyl-L-cysteine; di-trans,poly-cis-Undecaprenyl diphosphate; Protein C-terminal S-farnesyl-L-cysteine methyl ester; Phytyl diphosphate; ditrans,polycis-Polyprenyl diphosphate; Polyprenol; 2-C-Methyl-D-erythritol 4-phosphate; 4-(Cytidine 5'-diphospho)-2-C-methyl-D-erythritol; 2-Phospho-4-(cytidine 5'-diphospho)-2-C-methyl-D-erythritol; 1-Deoxy-D-xylulose 5-phosphate; 2-C-Methyl-D-erythritol 2,4-cyclodiphosphate; 1-Hydroxy-2-methyl-2-butenyl 4-diphosphate; Isoprene; 2-cis,6-trans-Farnesyl diphosphate; all-trans-Decaprenyl diphosphate; trans,octacis-Decaprenyl diphosphate; Farnesylcysteine; 2-cis,6-cis-Farnesyl diphosphate; tritrans,heptacis-Undecaprenyl diphosphate; trans,polycis-Polyprenyl diphosphate; S-Farnesyl protein; trans,trans-Farnesyl phosphate; Isopentenyl phosphate; (R)-Mevalonate 3-phosphate; (R)-Mevalonate 3,5-bisphosphate; trans-Anhydromevalonate 5-phosphate

## Related pathways
  Glycolysis / Gluconeogenesis; Ubiquinone and other terpenoid-quinone biosynthesis; Cysteine and methionine metabolism; Carotenoid biosynthesis; Sesquiterpenoid and triterpenoid biosynthesis
